# beta-Lactam resistance - Kaistella sp. 97-N-M2
KEGG pathway kaq01501
Organism: Kaistella sp. 97-N-M2 (Prokaryotes > Bacteria > Bacteroidota > Kaistella)
Derived from the reference map by orthology, which does not show that the pathway is active here.
Only part of this genome's gene assignments is listed here.
Class: Human Diseases > Drug resistance: antimicrobial

## Interactions and regulation (reference wiring, genes placed by orthology)
  Key: -> activation, -| inhibition, => induced expression, =| repressed expression, --- binding, -+- dissociation, ..> indirect effect, -/- lost interaction, ... state change.
  bla -| beta-Lactam antibiotics
  beta-Lactam antibiotics -| L0B70_05785 [mrcA]; L0B70_05300 [ftsI]; the complex of L0B70_12765 [acrB] + L0B70_12760 [acrA]

## Genes
  L0B70_12760: efflux RND transporter periplasmic adaptor subunit [K03585]
  L0B70_05300: PASTA domain-containing protein [K03587; EC 3.4.16.4]
  L0B70_05785: transglycosylase domain-containing protein [K05366; EC 2.4.99.28, 3.4.16.4]
  bla (L0B70_11230): beta-lactamase class A [K17836; EC 3.5.2.6]
  L0B70_12765: efflux RND transporter permease subunit [K18138]

## Modules complete in this genome
  beta-Lactam resistance, Bla system (M00627)
